A KEGG organism pathway
Organism: Canis lupus familiaris (dog) (Eukaryotes > Animals > Mammals > Carnivora)
The steps and any description are KEGG's general ones. This genome's genes are matched to them by orthology.

[Interactions and regulation (reference wiring, genes placed by orthology)]
Acetylcholine activates CHRM3.
CHRM3 activates GNAQ.
GNAQ activates PLCB2 group (PLCB2, PLCB3, PLCB4, PLCB1).
PLCB2 group activates D-myo-Inositol 1,4,5-trisphosphate.
D-myo-Inositol 1,4,5-trisphosphate activates ITPR1/ITPR2/ITPR3.
Diacylglycerol activates PLCB2 group and PRKCG/PRKCB/PRKCA.
PRKCG/PRKCB/PRKCA activates EZR by phosphorylation.
EZR binds ACTB/ACTG1.
GAST activates CCKBR.
CCKBR activates GNAQ.
Calcium cation activates CALM2 group (CALM2, CALM3, CALML4, CALM1, CALML5, CALML6, 102153034 [CALM]).
CALM2 group activates CAMK2B group (CAMK2B, CAMK2G, CAMK2D, CAMK2A) and MYLK3 group (MYLK3, MYLK2, MYLK, MYLK4).
SST activates SSTR2.
SSTR2 activates GNAI2/GNAI1/GNAI3.
GNAI2/GNAI1/GNAI3 inhibits ADCY1 group (ADCY1, ADCY2, ADCY3, ADCY4, ADCY5, ADCY6, ADCY7, ADCY8, ADCY9).
ADCY1 group activates 3',5'-Cyclic AMP.
3',5'-Cyclic AMP activates PRKACA/PRKACB.
3',5'-Cyclic AMP indirectly activates KCNE2/KCNQ1 and KCNJ1 group (KCNJ1, KCNJ2, KCNJ10, KCNJ15, KCNJ16).
PRKACA/PRKACB activates EZR by phosphorylation.
Histamine activates HRH2.
HRH2 activates GNAS.
GNAS activates ADCY1 group.

[Genes]
MYLK3 (475345): myosin light chain kinase 3 [K00907; EC 2.7.11.18]
MYLK2 (477187): myosin light chain kinase 2, skeletal/cardiac muscle [K00907; EC 2.7.11.18]
MYLK (488012): myosin light chain kinase, smooth muscle isoform X1 [K00907; EC 2.7.11.18]
MYLK4 (488190): myosin light chain kinase family member 4 isoform X18 [K00907; EC 2.7.11.18]
ATP1A1 (403992): sodium/potassium-transporting ATPase subunit alpha-1 [K01539; EC 7.2.2.13]
ATP1A2 (488636): sodium/potassium-transporting ATPase subunit alpha-2 isoform X3 [K01539; EC 7.2.2.13]
ATP1A3 (612463): sodium/potassium-transporting ATPase subunit alpha-3 isoform X1 [K01539; EC 7.2.2.13]
ATP1B1 (403966): sodium/potassium-transporting ATPase subunit beta-1 [K01540]
ATP1B3 (477098): sodium/potassium-transporting ATPase subunit beta-3 [K01540]
ATP1B4 (481036): protein ATP1B4 isoform X2 [K01540]
ATP1B2 (489479): sodium/potassium-transporting ATPase subunit beta-2 isoform X2 [K01540]
ATP4A (431686): potassium-transporting ATPase alpha chain 1 [K01542; EC 7.2.2.19]
ATP4B (404020): potassium-transporting ATPase subunit beta [K01543; EC 7.2.2.19]
102153034: calmodulin-like protein 3 [K02183]
CALM2 (474584): calmodulin-2 [K02183]
CALM3 (476428): calmodulin-3 isoform X2 [K02183]
CALML4 (478351): calmodulin-like protein 4 isoform X2 [K02183]
CALM1 (480416): calmodulin-1 [K02183]
CALML5 (487146): calmodulin-like protein 5 [K02183]
CALML6 (607269): calmodulin-like protein 6 isoform X1 [K02183]
PRKCG (484316): protein kinase C, gamma [K02677; EC 2.7.11.13]
PRKCB (489968): protein kinase C beta type isoform X1 [K02677, K19662; EC 2.7.11.13, 2.7.11.13]
PRKCA (490904): protein kinase C alpha type isoform X1 [K02677; EC 2.7.11.13]
CHRM3 (403827): cholinergic receptor, muscarinic 3 [K04131]
HRH2 (403812): histamine H2 receptor [K04150]
CCKBR (485333): gastrin/cholecystokinin type B receptor isoform X1 [K04195]
SSTR2 (403472): somatostatin receptor type 2 [K04218]
PRKACA (403556): cAMP-dependent protein kinase catalytic subunit alpha [K04345; EC 2.7.11.11]
PRKACB (479975): cAMP-dependent protein kinase catalytic subunit beta isoform X2 [K04345; EC 2.7.11.11]
CAMK2B (482687): calcium/calmodulin-dependent protein kinase type II subunit beta isoform X1 [K04515; EC 2.7.11.17]
CAMK2G (489050): calcium/calmodulin-dependent protein kinase type II subunit gamma isoform X1 [K04515; EC 2.7.11.17]
CAMK2D (610764): calcium/calmodulin-dependent protein kinase type II subunit delta isoform X2 [K04515; EC 2.7.11.17]
CAMK2A (612941): calcium/calmodulin-dependent protein kinase type II subunit alpha isoform X1 [K04515; EC 2.7.11.17]
GNAI2 (442957): guanine nucleotide-binding protein G(i) subunit alpha-2 [K04630]
GNAI1 (478227): guanine nucleotide-binding protein G(i) subunit alpha-1 [K04630]
GNAI3 (611810): guanine nucleotide-binding protein G(i) subunit alpha isoform X2 [K04630]
GNAS (403943): guanine nucleotide-binding protein G(s) subunit alpha [K04632]
GNAQ (403928): guanine nucleotide-binding protein G(q) subunit alpha [K04634]
KCNE2 (403471): potassium voltage-gated channel subfamily E member 2 [K04896]
KCNK2 (490295): potassium channel subfamily K member 2 isoform X29 [K04913]
KCNK10 (490822): potassium channel subfamily K member 10 isoform X1 [K04920]
KCNQ1 (483669): potassium voltage-gated channel subfamily KQT member 1 isoform X3 [K04926]
ITPR1 (476548): inositol 1,4,5-trisphosphate receptor type 1 isoform X1 [K04958]
ITPR2 (486628): inositol 1,4,5-trisphosphate receptor type 2 isoform X2 [K04959]
ITPR3 (481746): inositol 1,4,5-trisphosphate receptor type 3 isoform X1 [K04960]
KCNJ1 (489285): ATP-sensitive inward rectifier potassium channel 1 [K04995]
KCNJ2 (403717): inward rectifier potassium channel 2 [K04996]
KCNJ10 (488635): ATP-sensitive inward rectifier potassium channel 10 isoform X1 [K05003]
KCNJ15 (487759): ATP-sensitive inward rectifier potassium channel 15 [K05008]
KCNJ16 (611045): inward rectifier potassium channel 16 [K05009]
CFTR (492302): cystic fibrosis transmembrane conductance regulator [K05031; EC 5.6.1.6]
SST (403993): somatostatin precursor [K05237]
ACTB (403580): actin, cytoplasmic 1 [K05692]
ACTG1 (442937): actin, gamma 1 [K05692]
ACTG1 (475923): actin, cytoplasmic 2 [K05692]
SLC9A1 (478171): sodium/hydrogen exchanger 1 [K05742]
PLCB2 (100856190): 1-phosphatidylinositol 4,5-bisphosphate phosphodiesterase beta-2 isoform X1 [K05858; EC 3.1.4.11]
PLCB3 (476034): 1-phosphatidylinositol 4,5-bisphosphate phosphodiesterase beta-3 isoform X2 [K05858; EC 3.1.4.11]
PLCB4 (477160): 1-phosphatidylinositol 4,5-bisphosphate phosphodiesterase beta-4 isoform X1 [K05858; EC 3.1.4.11]
PLCB1 (485773): 1-phosphatidylinositol 4,5-bisphosphate phosphodiesterase beta-1 isoform X1 [K05858; EC 3.1.4.11]
EZR (484056): ezrin [K08007]
ADCY1 (607357): LOW QUALITY PROTEIN: adenylate cyclase type 1 isoform X5 [K08041; EC 4.6.1.1]
ADCY2 (478624): adenylate cyclase type 2 isoform X1 [K08042; EC 4.6.1.1]
ADCY3 (482994): adenylate cyclase type 3 [K08043; EC 4.6.1.1]
ADCY4 (480271): adenylate cyclase type 4 isoform X2 [K08044; EC 4.6.1.1]
ADCY5 (403859): adenylate cyclase type 5 [K08045; EC 4.6.1.1]
ADCY6 (477625): adenylate cyclase type 6 [K08046; EC 4.6.1.1]
ADCY7 (487289): adenylate cyclase type 7 isoform X1 [K08047; EC 4.6.1.1]
ADCY8 (482045): adenylate cyclase type 8 isoform X2 [K08048; EC 4.6.1.1]
ADCY9 (490031): adenylate cyclase type 9 isoform X2 [K08049; EC 4.6.1.1]
GAST (100685087): gastrin [K13768]
SLC4A2 (475538): anion exchange protein 2 isoform X1 [K13855]
SLC9A4 (100682768): sodium/hydrogen exchanger 4 [K13961]
SLC26A7 (100855695): anion exchange transporter [K13962]
CA2 (477928): carbonic anhydrase 2 [K18245; EC 4.2.1.1]
PRKCG (100855828): protein kinase C gamma type [K19663; EC 2.7.11.13]

This pathway is Gastric acid secretion - Canis lupus familiaris (dog).
KEGG pathway cfa04971
Class: Organismal Systems > Digestive system

Gastric acid is a key factor in normal upper gastrointestinal functions, including protein digestion and calcium and iron absorption, as well as providing some protection against bacterial infections. The principal stimulants of acid secretion at the level of the parietal cell are histamine (paracrine), gastrin (hormonal), and acetycholine (ACh; neurocrine). Stimulation of acid secretion typically involves an initial elevation of intracellular calcium and cAMP, followed by activation of protein kinase cascades, which trigger the translocation of the proton pump, H+,K+-ATPase, from cytoplasmic tubulovesicles to the apical plasma membrane and thereby H+ secretion into the stomach lumen.
